# RNA processing > pre-RNA splicing > U2-type-intron-specific major spliceosome > U1 small nuclear ribonucleoprotein particle (snRNP) > accessory protein activities > pre-mRNA-processing protein (PRP40C)

Organism: Zea mays
Source: MapMan bin assignment (MapMan store resource 537)

Genes assigned to this bin (1):
- LOC100304231 (Pre-mRNA-processing protein 40C)

Identifier: 16.1.1.1.5.5
Parent bin: RNA processing > pre-RNA splicing > U2-type-intron-specific major spliceosome > U1 small nuclear ribonucleoprotein particle (snRNP) > accessory protein activities
